reductive TCA cycle II in Enterocloster clostridioformis
Subsystem of YL32 (AGStecher/OMM12-Resource), a genome-scale metabolic model of Enterocloster clostridioformis. It holds 14 reactions and 6 genes.

- (3S)-Citryl-CoA ⇌ H+ + Acetyl-CoA + Oxaloacetate in the cytosol. (3S)-citryl-CoA oxaloacetate-lyase (acetyl-CoA-forming) (EC 4.1.3.34), encoded by QQQ98186_1 and (QQQ98187_1 or QQQ98631_1).
- H+ + CO2 + Acetyl-CoA + 2 Reducedferredoxin ⇌ Pyruvate + CoA + 2 Oxidizedferredoxin in the cytosol. pyruvate ferredoxin oxidoreductase (EC 1.2.7.1, 1.2.7.2), no gene assigned.
- 2 H+ + Pyruvate + FMN + CoA → CO2 + Acetyl-CoA + FMNH2 in the cytosol. PDH2 (EC 1.2.7.1, 1.2.7.2), no gene assigned.
- CoA + 2-Oxobutyrate + 2 Oxidizedferredoxin → H+ + CO2 + Propionyl-CoA + 2 Reducedferredoxin in the cytosol. 2-oxobutanoate:ferredoxin 2-oxidoreductase (CoA-propionylating) (EC 1.2.7.1, 1.2.7.2), no gene assigned.
- ATP + CoA + Succinate ⇌ Phosphate + ADP + Succinyl-CoA in the cytosol. Succinate:CoA ligase (ADP-forming) (EC 6.2.1.5), no gene assigned.
- L-Malate ⇌ H2O + Fumarate in the cytosol. (S)-malate hydro-lyase (fumarate-forming) (EC 4.2.1.2), encoded by QQR00748_1 or QQR00749_1.
- Citrate ⇌ Isocitrate in the cytosol. citrate hydroxymutase (EC 4.2.1.3, 4.2.1.4), encoded by QQQ99997_1.
- Isocitrate ⇌ H2O + cis-Aconitate in the cytosol. isocitrate hydro-lyase (cis-aconitate-forming) (EC 4.2.1.3, 4.2.1.4), encoded by QQQ99997_1.
- Citrate ⇌ H2O + cis-Aconitate in the cytosol. citrate hydro-lyase (cis-aconitate-forming) (EC 4.2.1.3, 4.2.1.4), encoded by QQQ99997_1.
- D-threo-Isocitric acid ⇌ H2O + cis-Aconitate in the cytosol. isocitrate hydro-lyase (cis-aconitate-forming) (EC 4.2.1.3, 4.2.1.4), encoded by QQQ99997_1.
- D-erythro-Isocitric acid ⇌ H2O + cis-Aconitate in the cytosol. isocitrate hydro-lyase (cis-aconitate-forming) (EC 4.2.1.3, 4.2.1.4), encoded by QQQ99997_1.
- H+ + ATP + CoA + Itaconate ⇌ Phosphate + ADP + Itaconyl-CoA in the cytosol. Itaconate:CoA ligase (ADP-forming) (EC 6.2.1.5), no gene assigned.
- Citrate ⇌ D-threo-Isocitric acid in the cytosol. citrate hydroxymutase (EC 4.2.1.3, 4.2.1.4), encoded by QQQ99997_1.
- Citrate ⇌ D-erythro-Isocitric acid in the cytosol. citrate hydroxymutase (EC 4.2.1.3, 4.2.1.4), encoded by QQQ99997_1.